# Protein homeostasis > ubiquitin-proteasome system > membrane-associated protein degradation > ER-associated protein degradation (ERAD) > delivery to proteasome > ubiquitin shuttling factor (RAD23)

Organism: Punica granatum
Source: MapMan bin assignment (PLAZA 5.0)

Genes assigned to this bin (3):
- PGR031G1440
- PGR102G1487
- PGR119G0514

Identifier: 19.2.4.2.4.1
Parent bin: Protein homeostasis > ubiquitin-proteasome system > membrane-associated protein degradation > ER-associated protein degradation (ERAD) > delivery to proteasome
